One subsystem of EMBL GEMs Solimonas aquatica DSM 25927, a genome-scale metabolic model of Solimonas aquatica DSM 25927: 106 reactions and 29 genes.
The model file names no subsystems; reactions are grouped by the subsystem or pathway that their identifiers have in BiGG, VMH, KEGG or MetaCyc, so a group may be only a fragment of its pathway.

- 2-Acyl-sn-glycero-3-phosphoethanolamine (n-C12:0) [periplasm] -> 2-Acyl-sn-glycero-3-phosphoethanolamine (n-C12:0) [cytosol]. 2-Acyl-sn-glycero-3-phosphoethanolamine (n-C12:0) transporter via facilitated diffusion (periplasm), no gene assigned.
- 2-Acyl-sn-glycero-3-phosphoethanolamine (n-C14:0) [periplasm] -> 2-Acyl-sn-glycero-3-phosphoethanolamine (n-C14:0) [cytosol]. 2-Acyl-sn-glycero-3-phosphoethanolamine (n-C14:0) transporter via facilitated diffusion (periplasm), no gene assigned.
- 2-Acyl-sn-glycero-3-phosphoethanolamine (n-C14:1) [periplasm] -> 2-Acyl-sn-glycero-3-phosphoethanolamine (n-C14:1) [cytosol]. 2-Acyl-sn-glycero-3-phosphoethanolamine (n-C14:1) transporter via facilitated diffusion (periplasm), no gene assigned.
- 2-Acyl-sn-glycero-3-phosphoethanolamine (n-C16:0) [periplasm] -> 2-Acyl-sn-glycero-3-phosphoethanolamine (n-C16:0) [cytosol]. 2-Acyl-sn-glycero-3-phosphoethanolamine (n-C16:0) transporter via facilitated diffusion (periplasm), no gene assigned.
- 2-Acyl-sn-glycero-3-phosphoethanolamine (n-C16:1) [periplasm] -> 2-Acyl-sn-glycero-3-phosphoethanolamine (n-C16:1) [cytosol]. 2-Acyl-sn-glycero-3-phosphoethanolamine (n-C16:1) transporter via facilitated diffusion (periplasm), no gene assigned.
- 2-Acyl-sn-glycero-3-phosphoethanolamine (n-C18:0) [periplasm] -> 2-Acyl-sn-glycero-3-phosphoethanolamine (n-C18:0) [cytosol]. 2-Acyl-sn-glycero-3-phosphoethanolamine (n-C18:0) transporter via facilitated diffusion (periplasm), no gene assigned.
- 2-Acyl-sn-glycero-3-phosphoethanolamine (n-C18:1) [periplasm] -> 2-Acyl-sn-glycero-3-phosphoethanolamine (n-C18:1) [cytosol]. 2-Acyl-sn-glycero-3-phosphoethanolamine (n-C18:1) transporter via facilitated diffusion (periplasm), no gene assigned.
- 2-Acyl-sn-glycero-3-phosphoglycerol (n-C12:0) [periplasm] -> 2-Acyl-sn-glycero-3-phosphoglycerol (n-C12:0) [cytosol]. 2-Acyl-sn-glycero-3-phosphoglycerol (n-C12:0) transporter via facilitated diffusion (periplasm), no gene assigned.
- 2-Acyl-sn-glycero-3-phosphoglycerol (n-C14:0) [periplasm] -> 2-Acyl-sn-glycero-3-phosphoglycerol (n-C14:0) [cytosol]. 2-Acyl-sn-glycero-3-phosphoglycerol (n-C14:0) transporter via facilitated diffusion (periplasm), no gene assigned.
- 2-Acyl-sn-glycero-3-phosphoglycerol (n-C14:1) [periplasm] -> 2-Acyl-sn-glycero-3-phosphoglycerol (n-C14:1) [cytosol]. 2-Acyl-sn-glycero-3-phosphoglycerol (n-C14:1) transporter via facilitated diffusion (periplasm), no gene assigned.
- 2-Acyl-sn-glycero-3-phosphoglycerol (n-C16:0) [periplasm] -> 2-Acyl-sn-glycero-3-phosphoglycerol (n-C16:0) [cytosol]. 2-Acyl-sn-glycero-3-phosphoglycerol (n-C16:0) transporter via facilitated diffusion (periplasm), no gene assigned.
- 2-Acyl-sn-glycero-3-phosphoglycerol (n-C16:1) [periplasm] -> 2-Acyl-sn-glycero-3-phosphoglycerol (n-C16:1) [cytosol]. 2-Acyl-sn-glycero-3-phosphoglycerol (n-C16:1) transporter via facilitated diffusion (periplasm), no gene assigned.
- 2-Acyl-sn-glycero-3-phosphoglycerol (n-C18:0) [periplasm] -> 2-Acyl-sn-glycero-3-phosphoglycerol (n-C18:0) [cytosol]. 2-Acyl-sn-glycero-3-phosphoglycerol (n-C18:0) transporter via facilitated diffusion (periplasm), no gene assigned.
- 2-Acyl-sn-glycero-3-phosphoglycerol (n-C18:1) [periplasm] -> 2-Acyl-sn-glycero-3-phosphoglycerol (n-C18:1) [cytosol]. 2-Acyl-sn-glycero-3-phosphoglycerol (n-C18:1) transporter via facilitated diffusion (periplasm), no gene assigned.
- Phosphate [cytosol] + D-Glycerate 2-phosphate [periplasm] -> D-Glycerate 2-phosphate [cytosol] + Phosphate [periplasm]. D Glycerate 2 phosphate phosphate antiporter periplasm, no gene assigned.
- H+ [periplasm] + 3,4-Dihydroxybenzoate [periplasm] <-> H+ [cytosol] + 3,4-Dihydroxybenzoate [cytosol]. 3,4DHBZ1t LPAREN pp RPAREN, encoded by WP_093281086.1.
- Phosphate [cytosol] + 3-Phospho-D-glycerate [periplasm] -> 3-Phospho-D-glycerate [cytosol] + Phosphate [periplasm]. 3 Phospho D glycerate phosphate antiporter periplasm, no gene assigned.
- H+ [periplasm] + 4-Hydroxy-L-threonine [periplasm] <-> 4-Hydroxy-L-threonine [cytosol] + H+ [cytosol]. 4-hydroxy-L-threonine transport, no gene assigned.
- Cis-Aconitate [periplasm] -> Cis-Aconitate [cytosol]. Cisaconitate transport periplasm, no gene assigned.
- Acetate [periplasm] + H+ [periplasm] <-> Acetate [cytosol] + H+ [cytosol]. Acetate reversible transport via proton symport (periplasm), encoded by WP_093289196.1.
- 2-Oxoglutarate [periplasm] + H+ [periplasm] <-> 2-Oxoglutarate [cytosol] + H+ [cytosol]. 2-oxoglutarate reversible transport via symport (periplasm), encoded by WP_093284812.1 or WP_093289195.1.
- L-Arabinose [periplasm] + H+ [periplasm] <-> L-Arabinose [cytosol] + H+ [cytosol]. L-arabinose transport via proton symport (periplasm), encoded by WP_093282558.1.
- L-Arginine [cytosol] + H+ [periplasm] -> H+ [cytosol] + L-Arginine [periplasm]. L-arginine transport out via proton antiport (cytoplasm to periplasm), encoded by WP_093289413.1.
- Arsenite [cytosol] + Sodium [periplasm] -> Sodium [cytosol] + Arsenite [periplasm]. Arsenite transporter via sodium antiport (periplasm), encoded by WP_093287721.1.
- L-Aspartate [periplasm] + 2 H+ [periplasm] -> L-Aspartate [cytosol] + 2 H+ [cytosol]. Aspartate transport via proton symport (2 H) (periplasm), encoded by WP_093289196.1.
- L-Aspartate [periplasm] + H+ [periplasm] -> L-Aspartate [cytosol] + H+ [cytosol]. L-aspartate transport in via proton symport (periplasm), encoded by WP_093286530.1.
- H+ [periplasm] + Benzoate [periplasm] -> H+ [cytosol] + Benzoate [cytosol]. Benzoate transport in via proton symport (periplasm), encoded by WP_093289196.1.
- ATP [cytosol] + H2O [cytosol] + Chromate [periplasm] -> ADP [cytosol] + H+ [cytosol] + Phosphate [cytosol] + Chromate [cytosol]. Chromate transport via ABC system (periplasm), encoded by WP_093289210.1 and WP_093289216.1 and WP_093289217.1 and WP_093289219.1.
- L-Cysteine [cytosol] -> L-Cysteine [periplasm]. L-cysteine export via facilitated transport, encoded by WP_093286292.1 or WP_093289040.1.
- D-Alanine [periplasm] + H+ [periplasm] -> D-Alanine [cytosol] + H+ [cytosol]. D-alanine transport in via proton symport (periplasm), no gene assigned.
- H+ [periplasm] + D Arabinose [periplasm] -> H+ [cytosol] + D Arabinose [cytosol]. D-arabinose transport via proton symport (periplasm), encoded by WP_093281385.1 or WP_093282558.1.
- H+ [periplasm] + Deoxyribose [periplasm] <-> H+ [cytosol] + Deoxyribose [cytosol]. Deoxy D ribose transport via proton symport periplasm, no gene assigned.
- Ethanol [periplasm] <-> Ethanol [cytosol]. Ethanol reversible transport via diffusion (periplasm), spontaneous (no gene).
- GTP [cytosol] + H2O [cytosol] + Fe2+ [periplasm] -> Fe2+ [cytosol] + GDP [cytosol] + H+ [cytosol] + Phosphate [cytosol]. Iron (II) transport via ABC system (GTP) (periplasm), encoded by WP_093283563.1.
- GTP [cytosol] + H2O [cytosol] + Fe3+ [periplasm] -> Fe3+ [cytosol] + GDP [cytosol] + H+ [cytosol] + Phosphate [cytosol]. Iron (III) transport via ABC system (GTP) (periplasm), encoded by WP_093283563.1.
- ATP [cytosol] + Enterochelin [cytosol] + H2O [cytosol] -> ADP [cytosol] + H+ [cytosol] + Phosphate [cytosol] + Enterochelin [periplasm]. Enterochelin transport2 via ABC system periplasm, encoded by WP_093282213.1.
- Enterochelin [cytosol] + H+ [periplasm] -> H+ [cytosol] + Enterochelin [periplasm]. Enterochelin transport (secretion), encoded by WP_093288073.1.
- Formamide [cytosol] <-> Formamide [periplasm]. Formamide transport, no gene assigned.
- Fumarate [periplasm] + 2 H+ [periplasm] -> Fumarate [cytosol] + 2 H+ [cytosol]. Fumarate transport via proton symport (2 H) (periplasm), encoded by WP_093289196.1.
- ATP [cytosol] + H2O [cytosol] + Sn-Glycero-3-phosphoethanolamine [periplasm] -> ADP [cytosol] + Sn-Glycero-3-phosphoethanolamine [cytosol] + H+ [cytosol] + Phosphate [cytosol]. Sn-glycerol-3-phosphoethanolamine transport via ABC system (periplasm), no gene assigned.
- ATP [cytosol] + H2O [cytosol] + Glycerophosphoglycerol [periplasm] -> ADP [cytosol] + Glycerophosphoglycerol [cytosol] + H+ [cytosol] + Phosphate [cytosol]. Sn-glycerol-3-phosphoglycerol transport via ABC system (periplasm), no gene assigned.
- L-Glutamate [periplasm] + H+ [periplasm] <-> L-Glutamate [cytosol] + H+ [cytosol]. L-glutamate transport via proton symport, reversible (periplasm), encoded by WP_093286530.1.
- ATP [cytosol] + H2O [cytosol] + Glycerol 3-phosphate [periplasm] -> ADP [cytosol] + Glycerol 3-phosphate [cytosol] + H+ [cytosol] + Phosphate [cytosol]. Sn-Glycerol 3-phosphate transport via ABC system (periplasm) (EC 3.6.3.20), no gene assigned.
- Phosphate [cytosol] + Glycerol 3-phosphate [periplasm] -> Glycerol 3-phosphate [cytosol] + Phosphate [periplasm]. Glycerol-3-phosphate : phosphate antiporter (periplasm), no gene assigned.
- Glycerol [cytosol] <-> Glycerol [periplasm]. Glycerol transport via channel (periplasm), spontaneous (no gene).
- H2O [periplasm] <-> H2O [cytosol]. H2O transport via diffusion (periplasm), spontaneous (no gene).
- H2 [periplasm] <-> H2 [cytosol]. Hydrogen transport diffusion (periplasm), spontaneous (no gene).
- H+ [periplasm] + Hexanoate (n-C6:0) [periplasm] <-> H+ [cytosol] + Hexanoate (n-C6:0) [cytosol]. Hexanoate transport via proton symport, reversible (periplasm), no gene assigned.
- H+ [periplasm] + Isocitrate [periplasm] <-> H+ [cytosol] + Isocitrate [cytosol]. ICITt kt, no gene assigned.
- ATP [cytosol] + H2O [cytosol] + KDO(2)-lipid IV(A) [cytosol] -> ADP [cytosol] + H+ [cytosol] + Phosphate [cytosol] + KDO(2)-lipid IV(A) [periplasm]. KDO(2)-lipid IV A transport via ABC system (periplasm), encoded by WP_093282646.1 or WP_093287325.1.
- L-Lysine [cytosol] + H+ [periplasm] -> H+ [cytosol] + L-Lysine [periplasm]. L-lysine transport out via proton antiport (cytoplasm to periplasm), encoded by WP_093288582.1 or WP_093289413.1.
- 2 H+ [periplasm] + L-Malate [periplasm] -> 2 H+ [cytosol] + L-Malate [cytosol]. Malate transport via proton symport (2 H) (periplasm), encoded by WP_093289196.1.
- Methanol [periplasm] <-> Methanol [cytosol]. Methanol reversible transport via diffusion (periplasm), spontaneous (no gene).
- M-Xylene [periplasm] <-> M-Xylene [cytosol]. XYLtpp, no gene assigned.
- ATP [cytosol] + H2O [cytosol] + Nitrate [periplasm] -> ADP [cytosol] + H+ [cytosol] + Nitrate [cytosol] + Phosphate [cytosol]. Nitrate transport via ABC system (periplasm) (EC 3.6.3.26), encoded by WP_093285441.1 and WP_093285679.1.
- 2 H+ [periplasm] + Oxaloacetate [periplasm] -> 2 H+ [cytosol] + Oxaloacetate [cytosol]. Oxaloacetate transport via proton symport 2 H  periplasm, encoded by WP_093289196.1.
- 2 H+ [periplasm] + Orotate [periplasm] -> 2 H+ [cytosol] + Orotate [cytosol]. Orotate transport via proton symport (2 H) (periplasm), encoded by WP_093289196.1.
- Formate [cytosol] + Oxalate [periplasm] <-> Oxalate [cytosol] + Formate [periplasm]. Oxalate:Formate antiporter (periplasm), no gene assigned.
- ATP [cytosol] + H2O [cytosol] + 1,2-didodecanoyl-sn-glycerol 3-phosphate [cytosol] -> ADP [cytosol] + H+ [cytosol] + Phosphate [cytosol] + 1,2-didodecanoyl-sn-glycerol 3-phosphate [periplasm]. Phosphatidate transport via ABC system (n-C12:0, periplasm), encoded by WP_093282646.1 or WP_093287325.1.
- ATP [cytosol] + H2O [cytosol] + 1,2-ditetradecanoyl-sn-glycerol 3-phosphate [cytosol] -> ADP [cytosol] + H+ [cytosol] + Phosphate [cytosol] + 1,2-ditetradecanoyl-sn-glycerol 3-phosphate [periplasm]. Phosphatidate transport via ABC system (n-C14:0, periplasm), encoded by WP_093282646.1 or WP_093287325.1.
- ATP [cytosol] + H2O [cytosol] + 1,2-ditetradec-7-enoyl-sn-glycerol 3-phosphate [cytosol] -> ADP [cytosol] + H+ [cytosol] + Phosphate [cytosol] + 1,2-ditetradec-7-enoyl-sn-glycerol 3-phosphate [periplasm]. Phosphatidate transport via ABC system (n-C14:1, periplasm), encoded by WP_093282646.1 or WP_093287325.1.
- ATP [cytosol] + H2O [cytosol] + 1,2-dihexadecanoyl-sn-glycerol 3-phosphate [cytosol] -> ADP [cytosol] + H+ [cytosol] + Phosphate [cytosol] + 1,2-dihexadecanoyl-sn-glycerol 3-phosphate [periplasm]. Phosphatidate transport via ABC system (n-C16:0, periplasm), encoded by WP_093282646.1 or WP_093287325.1.
- ATP [cytosol] + H2O [cytosol] + 1,2-dihexadec-9-enoyl-sn-glycerol 3-phosphate [cytosol] -> ADP [cytosol] + H+ [cytosol] + Phosphate [cytosol] + 1,2-dihexadec-9-enoyl-sn-glycerol 3-phosphate [periplasm]. Phosphatidate transport via ABC system (n-C16:1, periplasm), encoded by WP_093282646.1 or WP_093287325.1.
- ATP [cytosol] + H2O [cytosol] + 1,2-dioctadecanoyl-sn-glycerol 3-phosphate [cytosol] -> ADP [cytosol] + H+ [cytosol] + Phosphate [cytosol] + 1,2-dioctadecanoyl-sn-glycerol 3-phosphate [periplasm]. Phosphatidate transport via ABC system (n-C18:0, periplasm), encoded by WP_093282646.1 or WP_093287325.1.
- ATP [cytosol] + H2O [cytosol] + 1,2-dioctadec-11-enoyl-sn-glycerol 3-phosphate [cytosol] -> ADP [cytosol] + H+ [cytosol] + Phosphate [cytosol] + 1,2-dioctadec-11-enoyl-sn-glycerol 3-phosphate [periplasm]. Phosphatidate transport via ABC system (n-C18:1, periplasm), encoded by WP_093282646.1 or WP_093287325.1.
- H+ [periplasm] + Phenylacetaldehyde [periplasm] <-> H+ [cytosol] + Phenylacetaldehyde [cytosol]. Phenylacetaldehyde reversible transport via proton symport (periplasm), no gene assigned.
- Sodium [periplasm] + Phenylacetic acid [periplasm] <-> Sodium [cytosol] + Phenylacetic acid [cytosol]. Phenylacetic acid transport via sodium symport MSF, no gene assigned.
- ATP [cytosol] + H2O [cytosol] + Phosphatidylethanolamine (didodecanoyl, n-C12:0) [cytosol] -> ADP [cytosol] + H+ [cytosol] + Phosphate [cytosol] + Phosphatidylethanolamine (didodecanoyl, n-C12:0) [periplasm]. Phosphatidylethanolamine transport via ABC system (n-C12:0, periplasm), encoded by WP_093282646.1 or WP_093287325.1.
- ATP [cytosol] + H2O [cytosol] + Phosphatidylethanolamine (ditetradecanoyl, n-C14:0) [cytosol] -> ADP [cytosol] + H+ [cytosol] + Phosphate [cytosol] + Phosphatidylethanolamine (ditetradecanoyl, n-C14:0) [periplasm]. Phosphatidylethanolamine transport via ABC system (n-C14:0, periplasm), encoded by WP_093282646.1 or WP_093287325.1.
- ATP [cytosol] + H2O [cytosol] + Phosphatidylethanolamine (ditetradec-7-enoyl, n-C14:1) [cytosol] -> ADP [cytosol] + H+ [cytosol] + Phosphate [cytosol] + Phosphatidylethanolamine (ditetradec-7-enoyl, n-C14:1) [periplasm]. Phosphatidylethanolamine transport via ABC system (n-C14:1, periplasm), encoded by WP_093282646.1 or WP_093287325.1.
- ATP [cytosol] + H2O [cytosol] + Phosphatidylethanolamine (dihexadecanoyl, n-C16:0) [cytosol] -> ADP [cytosol] + H+ [cytosol] + Phosphate [cytosol] + Phosphatidylethanolamine (dihexadecanoyl, n-C16:0) [periplasm]. Phosphatidylethanolamine transport via ABC system (n-C16:0, periplasm), encoded by WP_093282646.1 or WP_093287325.1.
- ATP [cytosol] + H2O [cytosol] + Phosphatidylethanolamine (dihexadec-9enoyl, n-C16:1) [cytosol] -> ADP [cytosol] + H+ [cytosol] + Phosphate [cytosol] + Phosphatidylethanolamine (dihexadec-9enoyl, n-C16:1) [periplasm]. Phosphatidylethanolamine transport via ABC system (n-C16:1, periplasm), encoded by WP_093282646.1 or WP_093287325.1.
- ATP [cytosol] + H2O [cytosol] + Phosphatidylethanolamine (dioctadecanoyl, n-C18:0) [cytosol] -> ADP [cytosol] + H+ [cytosol] + Phosphate [cytosol] + Phosphatidylethanolamine (dioctadecanoyl, n-C18:0) [periplasm]. Phosphatidylethanolamine transport via ABC system (n-C18:0, periplasm), encoded by WP_093282646.1 or WP_093287325.1.
- ATP [cytosol] + H2O [cytosol] + Phosphatidylethanolamine (dioctadec-11-enoyl, n-C18:1) [cytosol] -> ADP [cytosol] + H+ [cytosol] + Phosphate [cytosol] + Phosphatidylethanolamine (dioctadec-11-enoyl, n-C18:1) [periplasm]. Phosphatidylethanolamine transport via ABC system (n-C18:1, periplasm), encoded by WP_093282646.1 or WP_093287325.1.
- ATP [cytosol] + H2O [cytosol] + Phosphatidylglycerol (didodecanoyl, n-C12:0) [cytosol] -> ADP [cytosol] + H+ [cytosol] + Phosphate [cytosol] + Phosphatidylglycerol (didodecanoyl, n-C12:0) [periplasm]. Phosphatidylglycerol transport via ABC system (n-C12:0, periplasm), encoded by WP_093282646.1 or WP_093287325.1.
- ATP [cytosol] + H2O [cytosol] + Phosphatidylglycerol (ditetradecanoyl, n-C14:0) [cytosol] -> ADP [cytosol] + H+ [cytosol] + Phosphate [cytosol] + Phosphatidylglycerol (ditetradecanoyl, n-C14:0) [periplasm]. Phosphatidylglycerol transport via ABC system (n-C14:0, periplasm), encoded by WP_093282646.1 or WP_093287325.1.
- ATP [cytosol] + H2O [cytosol] + Phosphatidylglycerol (ditetradec-7-enoyl, n-C14:1) [cytosol] -> ADP [cytosol] + H+ [cytosol] + Phosphate [cytosol] + Phosphatidylglycerol (ditetradec-7-enoyl, n-C14:1) [periplasm]. Phosphatidylglycerol transport via ABC system (n-C14:1, periplasm), encoded by WP_093282646.1 or WP_093287325.1.
- ATP [cytosol] + H2O [cytosol] + Phosphatidylglycerol (dihexadecanoyl, n-C16:0) [cytosol] -> ADP [cytosol] + H+ [cytosol] + Phosphate [cytosol] + Phosphatidylglycerol (dihexadecanoyl, n-C16:0) [periplasm]. Phosphatidylglycerol transport via ABC system (n-C16:0, periplasm), encoded by WP_093282646.1 or WP_093287325.1.
- ATP [cytosol] + H2O [cytosol] + Phosphatidylglycerol (dihexadec-9-enoyl, n-C16:1) [cytosol] -> ADP [cytosol] + H+ [cytosol] + Phosphate [cytosol] + Phosphatidylglycerol (dihexadec-9-enoyl, n-C16:1) [periplasm]. Phosphatidylglycerol transport via ABC system (n-C16:1, periplasm), encoded by WP_093282646.1 or WP_093287325.1.
- ATP [cytosol] + H2O [cytosol] + Phosphatidylglycerol (dioctadecanoyl, n-C18:0) [cytosol] -> ADP [cytosol] + H+ [cytosol] + Phosphate [cytosol] + Phosphatidylglycerol (dioctadecanoyl, n-C18:0) [periplasm]. Phosphatidylglycerol transport via ABC system (n-C18:0, periplasm), encoded by WP_093282646.1 or WP_093287325.1.
- ATP [cytosol] + H2O [cytosol] + Phosphatidylglycerol (dioctadec-11-enoyl, n-C18:1) [cytosol] -> ADP [cytosol] + H+ [cytosol] + Phosphate [cytosol] + Phosphatidylglycerol (dioctadec-11-enoyl, n-C18:1) [periplasm]. Phosphatidylglycerol transport via ABC system (n-C18:1, periplasm), encoded by WP_093282646.1 or WP_093287325.1.
- ATP [cytosol] + H2O [cytosol] + Phosphatidylglycerophosphate (didodecanoyl, n-C12:0) [cytosol] -> ADP [cytosol] + H+ [cytosol] + Phosphate [cytosol] + Phosphatidylglycerophosphate (didodecanoyl, n-C12:0) [periplasm]. Phosphatidylglycerophosphate transport via ABC system (n-C12:0, periplasm), encoded by WP_093282646.1 or WP_093287325.1.
- ATP [cytosol] + H2O [cytosol] + Phosphatidylglycerophosphate (ditetradecanoyl, n-C14:0) [cytosol] -> ADP [cytosol] + H+ [cytosol] + Phosphate [cytosol] + Phosphatidylglycerophosphate (ditetradecanoyl, n-C14:0) [periplasm]. Phosphatidylglycerophosphate transport via ABC system (n-C14:0, periplasm), encoded by WP_093282646.1 or WP_093287325.1.
- ATP [cytosol] + H2O [cytosol] + Phosphatidylglycerophosphate (ditetradec-7-enoyl, n-C14:1) [cytosol] -> ADP [cytosol] + H+ [cytosol] + Phosphate [cytosol] + Phosphatidylglycerophosphate (ditetradec-7-enoyl, n-C14:1) [periplasm]. Phosphatidylglycerophosphate transport via ABC system (n-C14:1, periplasm), encoded by WP_093282646.1 or WP_093287325.1.
- ATP [cytosol] + H2O [cytosol] + Phosphatidylglycerophosphate (dihexadecanoyl, n-C16:0) [cytosol] -> ADP [cytosol] + H+ [cytosol] + Phosphate [cytosol] + Phosphatidylglycerophosphate (dihexadecanoyl, n-C16:0) [periplasm]. Phosphatidylglycerophosphate transport via ABC system (n-C16:0, periplasm), encoded by WP_093282646.1 or WP_093287325.1.
- ATP [cytosol] + H2O [cytosol] + Phosphatidylglycerophosphate (dihexadec-9-enoyl, n-C16:1) [cytosol] -> ADP [cytosol] + H+ [cytosol] + Phosphate [cytosol] + Phosphatidylglycerophosphate (dihexadec-9-enoyl, n-C16:1) [periplasm]. Phosphatidylglycerophosphate transport via ABC system (n-C16:1, periplasm), encoded by WP_093282646.1 or WP_093287325.1.
- ATP [cytosol] + H2O [cytosol] + Phosphatidylglycerophosphate (dioctadecanoyl, n-C18:0) [cytosol] -> ADP [cytosol] + H+ [cytosol] + Phosphate [cytosol] + Phosphatidylglycerophosphate (dioctadecanoyl, n-C18:0) [periplasm]. Phosphatidylglycerophosphate transport via ABC system (n-C18:0, periplasm), encoded by WP_093282646.1 or WP_093287325.1.
- ATP [cytosol] + H2O [cytosol] + Phosphatidylglycerophosphate (dioctadec-11-enoyl, n-C18:1) [cytosol] -> ADP [cytosol] + H+ [cytosol] + Phosphate [cytosol] + Phosphatidylglycerophosphate (dioctadec-11-enoyl, n-C18:1) [periplasm]. Phosphatidylglycerophosphate transport via ABC system (n-C18:1, periplasm), encoded by WP_093282646.1 or WP_093287325.1.
- H+ [periplasm] + Propionate (n-C3:0) [periplasm] -> H+ [cytosol] + Propionate (n-C3:0) [cytosol]. H+/Propionate symporter (periplasm), no gene assigned.
- ATP [cytosol] + H2O [cytosol] + L-Prolinylglycine [periplasm] -> ADP [cytosol] + H+ [cytosol] + Phosphate [cytosol] + L-Prolinylglycine [cytosol]. L-Prolinylglycine (Pro-Gly) transport via ABC system (periplasm), no gene assigned.
- ATP [cytosol] + H2O [cytosol] + Putrescine [periplasm] -> ADP [cytosol] + H+ [cytosol] + Phosphate [cytosol] + Putrescine [cytosol]. Putrescine transport via ABC system (periplasm) (EC 3.6.3.31), encoded by WP_093285613.1.
- P-methyltoluene [periplasm] <-> P-methyltoluene [cytosol]. P XYLtpp, no gene assigned.
- ATP [cytosol] + H2O [cytosol] + D-Ribose [periplasm] -> ADP [cytosol] + H+ [cytosol] + Phosphate [cytosol] + D-Ribose [cytosol]. D-ribose transport via ABC system (periplasm) (EC 3.6.3.17), encoded by WP_093286870.1.
- ATP [cytosol] + H2O [cytosol] + Salmochelin-S4 [cytosol] -> ADP [cytosol] + H+ [cytosol] + Phosphate [cytosol] + Salmochelin-S4 [periplasm]. Salmochelin S4 transport via ABC system periplasm, encoded by WP_093282213.1.
- ATP [cytosol] + H2O [cytosol] + Sulfite [periplasm] -> ADP [cytosol] + H+ [cytosol] + Phosphate [cytosol] + Sulfite [cytosol]. Sulfite transport via ABC system (periplasm), encoded by WP_093289210.1 and WP_093289216.1 and WP_093289217.1 and WP_093289219.1.
- D-tartrate [periplasm] <-> D-tartrate [cytosol]. D Tartrate facilitated transport periplasm, no gene assigned.
- ATP [cytosol] + H2O [cytosol] + Taurine [periplasm] -> ADP [cytosol] + H+ [cytosol] + Phosphate [cytosol] + Taurine [cytosol]. Taurine transport via ABC system (periplasm) (EC 3.6.3.36), no gene assigned.
- Toluene [periplasm] <-> Toluene [cytosol]. Toluene transport via diffusion, no gene assigned.
- H+ [periplasm] + 4-Hydroxybenzoate [periplasm] <-> 4-Hydroxybenzoate [cytosol] + H+ [cytosol]. UHBZ1t LPAREN pp RPAREN, encoded by WP_093281086.1.
- H+ [periplasm] + L-Xylulose [periplasm] -> H+ [cytosol] + L-Xylulose [cytosol]. L-xylulose transport in via proton symport (periplasm), no gene assigned.
- H+ [periplasm] + Arsenate [periplasm] <-> Arsenate [cytosol] + H+ [cytosol]. Arsenate reversible transport via symport (periplasm), no gene assigned.
- Arsenate [cytosol] + Sodium [periplasm] -> Sodium [cytosol] + Arsenate [periplasm]. Arsenate transporter via sodium antiport (periplasm), encoded by WP_093287721.1.
- H+ [cytosol] + Indole [cytosol] -> H+ [periplasm] + Indole [periplasm]. Indole transport via proton symport, irreversible (periplasm), encoded by WP_093283011.1 or (WP_093283011.1 and WP_093283014.1) or (WP_093280719.1 and WP_093283011.1 and WP_093289207.1) or (WP_093283011.1 and WP_093283014.1 and WP_093289207.1).
- H+ [periplasm] + Indole [periplasm] <-> H+ [cytosol] + Indole [cytosol]. Indole transport via proton symport, reversible (periplasm), no gene assigned.
- 2 H+ [periplasm] + Succinate [periplasm] -> 2 H+ [cytosol] + Succinate [cytosol]. Succinate transport via proton symport (2 H) (periplasm), encoded by WP_093289196.1.
- Succinate [cytosol] + H+ [periplasm] -> H+ [cytosol] + Succinate [periplasm]. Succinate transport out via proton antiport (periplasm), no gene assigned.

Subsystem: Transport, Inner Membrane